Genes and complexes involved in the DNA repair pathways
Equus caballus pathway, WikiPathways WP4946
This pathway was inferred from Homo sapiens pathway WP4946.gpml (WP4946_r142554) with a 98.0% conversion rate.
Classified as: DNA repair pathway

Genes and complexes involved in DNA repair pathways: mismatch repair, non-homologous end-joining, alternative end-joining, trans-lesion synthesis, nucleotide excision repair, base excision repair, homologous recombination repair, and the Fanconi anemia pathway.


Also drawn, without a connecting line: [DNA repair pathways]; PCNA; MRE11; XRS2; MGMT; PRKDC; TERF2; RAD50; RAP1A; Methyl-guanine DNA methyltransferase (MGMT); Alternative end-joining (Alt-EJ); DCLRE1C; NHEJ1; LIG4; POLL; POLM; WRN; BRCA2; NBN; RPA1; Fanconi Anemia Pathway (FA); POLB; LIG1; EXO1; MLH1; PMS2; CHEK1; ATR; CCNH; RBX1; CDK7; RAD51C; CETN2; MNAT1; FAN1; H2AX; SMUG1; MBD4 (EFCAB12); MUTYH (TESK2); TDG; HMGB1; MPG; XRCC1; FEN1; PNKP; NTHL1; UNG; OGG1

Genes and proteins (119): ATM, ATR, RPA1, RPA2, RPA3, RFC1, MSH2, MSH3, MSH6, RFC2, RFC3, RFC4, RFC5, EXO1, PCNA, MLH1, PMS2, POLE, POLE2, POLE3, POLE4, POLD1, POLD2, POLD3, POLD4, LIG1, RBX1, CYB561A3, DDB2, CUL4A, CUL4B, XPC, XPA, RAD23A, RAD23B, CETN2, ERCC1, ERCC2, ERCC3, ERCC4, ERCC5, ERCC6, ERCC8, CDK7, MNAT1, CCNH, GTF2H5, LOC100073305, GTF2H1, GTF2H3, GTF2H4, XRCC4, XRCC5, XRCC6, WRN, PRKDC, DCLRE1C, POLM, POLL, LIG4, NHEJ1, OGG1, NTHL1, NEIL2, NEIL3, APEX1, APEX2, PNKP, XRCC1, POLB, PARP1, PARP2, HMGB1, LIG3, UNG, SMUG1, TESK2, MPG, EFCAB12, TDG, FEN1, NBN, MRE11, BRCA2, RAD50, RAD51, RAD52, RAD54B, FANCA, FANCD2, FANCC, PALB2, FANCM, FANCL, BRIP1, FANCI, FANCG, FANCF, FANCE, FANCB, FAAP24, FAAP100, MHF1, CENPX, FAN1, USP1, WDR48, CHEK1, H2AX, BRCA1, RAD51C, TERF2, RAP1A, REV3L, REV1, POLH, POLI, POLK, MGMT

Linked pathways: DNA repair pathways; Mismatch repair (MMR); Nucleotide excision repair (NER); Base excision repair (BER); Homologous recombination repair (HR); Non-homologous end joining (NHEJ)
Notes on components:
- [Mismatch repair (MMR)]: Wikipathway reference: WP531
- [Nucleotide excision repair (NER)]: Wikipathway reference: WP4753
- [Base excision repair (BER)]: Wikipathway reference: WP4752
- [Homologous recombination repair (HR)]: Wikipathway reference: WP186
- [Non-homologous end joining (NHEJ)]: Wikipathway reference: WP438
- XRS2: S. Cerevisiae: YDR369C
Literature for components:
- Fanconi Anemia Pathway (FA): PMID 20713514
- Trans-lesion synthesis (TLS): PMID 23838442
- Alternative end-joining (Alt-EJ): PMID 23565119
References:
- Goodman MF et al. (2013) Translesion DNA polymerases. Cold Spring Harb Perspect Biol. PMID 23838442
- Decottignies A (2013) Alternative end-joining mechanisms: a historical perspective. Front Genet. PMID 23565119
- Kee Y et al. (2010) Expanded roles of the Fanconi anemia pathway in preserving genomic stability. Genes Dev. PMID 20713514
- Klinakis A et al. (2020) Targeting DNA repair in cancer: current state and novel approaches. Cell Mol Life Sci. PMID 31612241
- Kciuk M et al. (2020) Advances in DNA Repair-Emerging Players in the Arena of Eukaryotic DNA Repair. Int J Mol Sci. PMID 32486270